Salicylate biosynthesis

Organism: Lupinus angustifolius
Source: Plant Reactome R-LAN-1119261; GO: salicylic acid biosynthetic process (GO:0009697)

Inferred computationally, by protein orthology, from the curated rice pathway; names of forms and residue numbers follow that pathway's proteins.

Part of: Secondary metabolism

Steps (the source gives no order):

(1) isochorismate synthase, plastid stroma
Equation: CRSM -> isochorismate
Takes place in: plastid stroma
Catalysed by: LOC109362985, isochorismate synthase activity (EC 5.4.4.2)
Where:
  CRSM = chorismic acid
  isochorismate = isochorismic acid

(2) Phenylalanine ammonia-lyase
Equation: L-Phe -> NH3 + trans-cinnamate
Takes place in: cytosol
Catalysed by: phenylalanine ammonia-lyase, phenylalanine ammonia-lyase activity (EC 4.3.1.24)
Where:
  L-Phe = L-phenylalanine zwitterion
  trans-cinnamate = trans-cinnamic acid
  phenylalanine ammonia-lyase = any of Homologues of phenylalanine ammonia-lyase (LOC_OS04G43760.1), Homologues of phenylalanine ammonia-lyase (LOC_OS02G41680.1)
  Homologues of phenylalanine ammonia-lyase (LOC_OS04G43760.1) = any of LOC109331561, TanjilG_01982, LOC109325320, LOC109353417, TanjilG_01981, LOC109356621, TanjilG_31219, LOC109348378, LOC109328047
  Homologues of phenylalanine ammonia-lyase (LOC_OS02G41680.1) = any of LOC109356181, LOC109331561, TanjilG_01982, LOC109325320, LOC109353417, TanjilG_01981, LOC109356621, TanjilG_31219, LOC109348378, LOC109328047
Follows, from another pathway: aromatic amino acid transferase (in Phenylalanine biosynthesis I)
Leads on, in another pathway, to: Trans-cinnamate 4-monooxygenase (in Phenylpropanoid biosynthesis, initial reactions)

Participating genes (11): LOC109325320, LOC109328047, LOC109331561, LOC109348378, LOC109353417, LOC109356181, LOC109356621, LOC109362985, TanjilG_01981, TanjilG_01982, TanjilG_31219